# RNA processing > organelle machinery > RNA modification > C-to-U RNA editing > PPR-type RNA editing factor activities > RNA editing factor (DEK36)

Organism: Arabidopsis thaliana
Source: MapMan bin assignment (MapMan store resource 532)

Genes assigned to this bin (1):
- AT4G21300 (Tetratricopeptide repeat (TPR)-like superfamily protein)

Identifier: 16.6.2.2.4.36
Parent bin: RNA processing > organelle machinery > RNA modification > C-to-U RNA editing > PPR-type RNA editing factor activities
